Path2Models BMID000000141470: Naphthalene degradation
Organism: Gibberella zeae (strain PH-1 / ATCC MYA-4620 / FGSC 9075 / NRRL 31084)
1 reaction and 6 genes.
The model assigns no subsystems; reactions are grouped by the KEGG pathway of their KEGG reaction, so a group may be only a fragment of its pathway. Arrows are two-way because the pipeline did not curate directions.

reaction | equation | compartment | EC | gene rule | PMID
salicylate,NADH:oxygen oxidoreductase (1-hydroxylating, decarboxylating) | 2 H(+) + NADH(2-) + salicylate + dioxygen <-> CO(2) + catechol + H2O + NAD(+) | intracellular | 1.14.13.1 | FG03657_1 or FG04722_1 or FG04776_1 or FG05063_1 or FG09063_1 or FG10330_1 | -